Pathway: Thiamine metabolism - Thermoanaerobacter wiegelii
KEGG pathway twi00730
Organism: Thermoanaerobacter wiegelii (Prokaryotes > Bacteria > Clostridia > Thermoanaerobacter)
Genes are placed on KEGG's reference pathway by orthology. The organism may not use every step.
Class: Metabolism > Metabolism of cofactors and vitamins

Thiamine salvage pathway, HMP/HET => TMP (module M00899, complete in this genome):
Step 1: 5-(2-Hydroxyethyl)-4-methylthiazole => 4-Methyl-5-(2-phosphooxyethyl)thiazole. ATP + 5-(2-Hydroxyethyl)-4-methylthiazole <=> ADP + 4-Methyl-5-(2-phosphooxyethyl)thiazole (R04448, EC 2.7.1.50). Catalysed by hydroxyethylthiazole kinase: Thewi_0726.
Step 2: New starting compound: 4-Amino-5-hydroxymethyl-2-methylpyrimidine => 4-Amino-2-methyl-5-(phosphooxymethyl)pyrimidine. ATP + 4-Amino-5-hydroxymethyl-2-methylpyrimidine <=> ADP + 4-Amino-2-methyl-5-(phosphooxymethyl)pyrimidine (R03471, EC 2.7.1.49). Catalysed by hydroxymethylpyrimidine/phosphomethylpyrimidine kinase: Thewi_0724.
Step 3: 4-Amino-2-methyl-5-(phosphooxymethyl)pyrimidine => 4-Amino-5-hydroxymethyl-2-methylpyrimidine diphosphate. ATP + 4-Amino-2-methyl-5-(phosphooxymethyl)pyrimidine <=> ADP + 4-Amino-5-hydroxymethyl-2-methylpyrimidine diphosphate (R04509, EC 2.7.4.7). Catalysed by hydroxymethylpyrimidine/phosphomethylpyrimidine kinase: Thewi_0724.
Step 4: 4-Amino-5-hydroxymethyl-2-methylpyrimidine diphosphate + 4-Methyl-5-(2-phosphooxyethyl)thiazole => Thiamin monophosphate. 4-Amino-5-hydroxymethyl-2-methylpyrimidine diphosphate + 4-Methyl-5-(2-phosphooxyethyl)thiazole <=> Diphosphate + Thiamin monophosphate (R03223, EC 2.5.1.3). Catalysed by thiamine-phosphate pyrophosphorylase: Thewi_0725.

Thiamine biosynthesis, prokaryotes, AIR (+ DXP/tyrosine) => TMP/TPP (module M00127, partly present):
Step 1: Sulfur-carrier protein => Adenylyl-[sulfur-carrier protein]. Sulfur-carrier protein + ATP <=> Adenylyl-[sulfur-carrier protein] + Diphosphate (R07459, EC 2.7.7.73). Catalysed by sulfur carrier protein ThiS adenylyltransferase: Thewi_2476.
Step 2: Adenylyl-[sulfur-carrier protein] => Thiocarboxy-[sulfur-carrier protein]. [Enzyme]-S-sulfanylcysteine + Adenylyl-[sulfur-carrier protein] + Reduced acceptor <=> AMP + Thiocarboxy-[sulfur-carrier protein] + [Enzyme]-cysteine + Acceptor (R07461, EC 2.8.1.4). Catalysed by tRNA uracil 4-sulfurtransferase: Thewi_1621.
Step 3: New starting compound: L-Tyrosine => Iminoglycine. L-Tyrosine + S-Adenosyl-L-methionine + Reduced acceptor <=> Iminoglycine + 4-Cresol + 5'-Deoxyadenosine + L-Methionine + Acceptor (R10246, EC 4.1.99.19). Catalysed by 2-iminoacetate synthase: Thewi_0683.
Step 4: 1-Deoxy-D-xylulose 5-phosphate + Iminoglycine + Thiocarboxy-[sulfur-carrier protein] => 2-[(2R,5Z)-2-Carboxy-4-methylthiazol-5(2H)-ylidene]ethyl phosphate. Reaction R10247. No gene is listed for this step.
Step 5: 2-[(2R,5Z)-2-Carboxy-4-methylthiazol-5(2H)-ylidene]ethyl phosphate => 2-(2-Carboxy-4-methylthiazol-5-yl)ethyl phosphate. Reaction R09977. No gene is listed for this step.
Step 6: New starting compound: Aminoimidazole ribotide => 4-Amino-2-methyl-5-(phosphooxymethyl)pyrimidine. Aminoimidazole ribotide + S-Adenosyl-L-methionine <=> 4-Amino-2-methyl-5-(phosphooxymethyl)pyrimidine + 5'-Deoxyadenosine + L-Methionine + Formate + CO (R03472, EC 4.1.99.17). Catalysed by phosphomethylpyrimidine synthase: Thewi_2055.
Step 7: 4-Amino-2-methyl-5-(phosphooxymethyl)pyrimidine => 4-Amino-5-hydroxymethyl-2-methylpyrimidine diphosphate. Reaction R04509 (Thewi_0724), as in step 3 of module M00899.
Step 8: 4-Amino-5-hydroxymethyl-2-methylpyrimidine diphosphate + 2-(2-Carboxy-4-methylthiazol-5-yl)ethyl phosphate => Thiamin monophosphate. 4-Amino-5-hydroxymethyl-2-methylpyrimidine diphosphate + 2-(2-Carboxy-4-methylthiazol-5-yl)ethyl phosphate <=> Thiamin monophosphate + Diphosphate + CO2 (R10712, EC 2.5.1.3). Catalysed by thiamine-phosphate pyrophosphorylase: Thewi_0725.
Step 9: Thiamin monophosphate => Thiamin diphosphate. Reaction R00617. No gene is listed for this step.

Further reactions:
Thiamin monophosphate => Thiamine. Thiamin monophosphate + H2O <=> Thiamine + Orthophosphate (R02135, EC 3.1.3.100). Catalysed by ribosome biogenesis GTPase / thiamine phosphate phosphatase: Thewi_1452.
Thiamine => Thiamin diphosphate. ATP + Thiamine <=> AMP + Thiamin diphosphate (R00619, EC 2.7.6.2). Catalysed by thiamine pyrophosphokinase: Thewi_1450.
Thiamin diphosphate => Thiamin monophosphate. Thiamin diphosphate + H2O <=> Thiamin monophosphate + Orthophosphate (R00615, EC 3.6.1.-). Catalysed by ribosome biogenesis GTPase / thiamine phosphate phosphatase: Thewi_1452.
Thiamin diphosphate => Thiamin triphosphate. Thiamin diphosphate + ADP <=> Thiamin triphosphate + AMP (R11319, EC 2.7.4.3). Catalysed by adenylate kinase: Thewi_2235.
D-Glyceraldehyde 3-phosphate + Pyruvate => 1-Deoxy-D-xylulose 5-phosphate. Pyruvate + D-Glyceraldehyde 3-phosphate <=> 1-Deoxy-D-xylulose 5-phosphate + CO2 (R05636, EC 2.2.1.7). Catalysed by 1-deoxy-D-xylulose-5-phosphate synthase: Thewi_1247.
[Enzyme]-cysteine + L-Cysteine => [Enzyme]-S-sulfanylcysteine. [Enzyme]-cysteine + L-Cysteine <=> [Enzyme]-S-sulfanylcysteine + L-Alanine (R07460, EC 2.8.1.7). Catalysed by cysteine desulfurase: Thewi_1622, Thewi_1816.

Modules complete in this genome:
Thiamine salvage pathway, HMP/HET => TMP (M00899)
